Carbohydrate-active enzymes of one genome, by CAZy family (locus or protein name [GenBank protein]).
Glycoside Hydrolases (GH) in 267 proteins; GlycosylTransferases (GT) in 114 proteins; Polysaccharide Lyases (PL) in 40 proteins; Carbohydrate Esterases (CE) in 39 proteins; Auxiliary Activitys (AA) in 7 proteins; Carbohydrate-Binding Modules (CBM) in 187 proteins

GH1 (5): Q0Z83_048670 [BEL06676.1]; Q0Z83_027620 [BEL04571.1]; Q0Z83_105520 [BEL12361.1]; Q0Z83_084420 [BEL10251.1]; Q0Z83_093280 [BEL11137.1]
GH2 (7): Q0Z83_024140 [BEL04223.1]; Q0Z83_015810 [BEL03390.1]; Q0Z83_028740 [BEL04683.1]; Q0Z83_049710 [BEL06780.1]; Q0Z83_055440 [BEL07353.1]; Q0Z83_050340 [BEL06843.1]; Q0Z83_026380 [BEL04447.1]
GH2+CBM42+CBM42 (1): Q0Z83_068390 [BEL08648.1]
GH2+CBM51 (1): Q0Z83_017990 [BEL03608.1]
GH3 (12): Q0Z83_019350 [BEL03744.1]; Q0Z83_029690 [BEL04778.1]; Q0Z83_058400 [BEL07649.1]; Q0Z83_074620 [BEL09271.1]; Q0Z83_069860 [BEL08795.1]; Q0Z83_106760 [BEL12485.1]; Q0Z83_098320 [BEL11641.1]; Q0Z83_075920 [BEL09401.1]; Q0Z83_077960 [BEL09605.1]; Q0Z83_108320 [BEL12641.1]; Q0Z83_058290 [BEL07638.1]; Q0Z83_072790 [BEL09088.1]
GH3+CBM6 (1): Q0Z83_058970 [BEL07706.1]
GH4 (2): Q0Z83_008280 [BEL02637.1]; Q0Z83_024120 [BEL04221.1]
GH5 (8): Q0Z83_023710 [BEL04180.1]; Q0Z83_009050 [BEL02714.1]; Q0Z83_020970 [BEL03906.1]; Q0Z83_016610 [BEL03470.1]; Q0Z83_012450 [BEL03054.1]; Q0Z83_067810 [BEL08590.1]; Q0Z83_103370 [BEL12146.1]; Q0Z83_074930 [BEL09302.1]
GH5+CBM2 (3): Q0Z83_012090 (fragment) [BEL03018.1]; Q0Z83_015660 [BEL03375.1]; Q0Z83_058070 [BEL07616.1]
GH5+CBM46 (1): Q0Z83_077980 [BEL09607.1]
GH6 (4): Q0Z83_000890 [BEL01898.1]; Q0Z83_044420 [BEL06251.1]; Q0Z83_063360 [BEL08145.1]; Q0Z83_080450 [BEL09854.1]
GH6+CBM2 (1): Q0Z83_023250 [BEL04134.1]
GH8 (1): Q0Z83_034830 [BEL05292.1]
GH9 (2): Q0Z83_022280 [BEL04037.1]; Q0Z83_044410 [BEL06250.1]
GH9+CBM3+CBM2 (1): Q0Z83_049630 [BEL06772.1]
GH10 (2): Q0Z83_036230 [BEL05432.1]; Q0Z83_084800 [BEL10289.1]
GH10+CBM13 (2): Q0Z83_000990 [BEL01908.1]; Q0Z83_001400 [BEL01949.1]
GH10+CBM2 (3): Q0Z83_002670 [BEL02076.1]; Q0Z83_027770 [BEL04586.1]; Q0Z83_055450 [BEL07354.1]
GH11+CBM2 (1): Q0Z83_035960 [BEL05405.1]
GH12 (1): Q0Z83_068420 [BEL08651.1]
GH12+CBM2 (1): Q0Z83_055310 [BEL07340.1]
GH13 (14): Q0Z83_019810 [BEL03790.1]; Q0Z83_030000 [BEL04809.1]; Q0Z83_050550 [BEL06864.1]; Q0Z83_004710 [BEL02280.1]; Q0Z83_014020 [BEL03211.1]; Q0Z83_004700 (TreS) [BEL02279.1]; Q0Z83_104150 [BEL12224.1]; Q0Z83_057790 [BEL07588.1]; Q0Z83_057290 [BEL07538.1]; Q0Z83_103980 [BEL12207.1]; Q0Z83_077500 [BEL09559.1]; Q0Z83_106100 (TreY) [BEL12419.1]; Q0Z83_097470 [BEL11556.1]; Q0Z83_069250 [BEL08734.1]
GH13+CBM20 (1): Q0Z83_011210 [BEL02930.1]
GH13+CBM20+CBM20 (1): Q0Z83_063940 [BEL08203.1]
GH13+CBM41+CBM41+CBM48+GH13 (1): Q0Z83_108540 (PulA) [BEL12663.1]
GH16 (1): Q0Z83_053740 [BEL07183.1]
GH16+CBM13 (1): Q0Z83_090190 [BEL10828.1]
GH16+CBM6 (1): Q0Z83_097430 [BEL11552.1]
GH18 (1): Q0Z83_074370 [BEL09246.1]
GH18+CBM13 (1): Q0Z83_029650 [BEL04774.1]
GH18+CBM5+CBM5 (1): Q0Z83_102890 [BEL12098.1]
GH20 (4): Q0Z83_033680 [BEL05177.1]; Q0Z83_091190 [BEL10928.1]; Q0Z83_077710 (fragment) [BEL09580.1]; Q0Z83_107430 (fragment) [BEL12552.1]
GH23 (1): Q0Z83_093580 [BEL11167.1]
GH26 (7): Q0Z83_008850 [BEL02694.1]; Q0Z83_009220 [BEL02731.1]; Q0Z83_050350 [BEL06844.1]; Q0Z83_080640 [BEL09873.1]; Q0Z83_066430 [BEL08452.1]; Q0Z83_080560 [BEL09865.1]; Q0Z83_109520 [BEL12761.1]
GH27+CBM13 (2): Q0Z83_049380 [BEL06747.1]; Q0Z83_027790 [BEL04588.1]
GH30+CBM13 (3): Q0Z83_008300 [BEL02639.1]; Q0Z83_079700 [BEL09779.1]; Q0Z83_067980 [BEL08607.1]
GH31 (3): Q0Z83_048000 (fragment) [BEL06609.1]; Q0Z83_047990 (fragment) [BEL06608.1]; Q0Z83_058920 (YicI) [BEL07701.1]
GH32 (1): Q0Z83_009800 [BEL02789.1]
GH32+CBM13 (1): Q0Z83_039940 [BEL05803.1]
GH35 (2): Q0Z83_026180 [BEL04427.1]; Q0Z83_003430 [BEL02152.1]
GH36 (4): Q0Z83_028750 [BEL04684.1]; Q0Z83_051570 [BEL06966.1]; Q0Z83_015800 [BEL03389.1]; Q0Z83_105050 [BEL12314.1]
GH38 (2): Q0Z83_024130 [BEL04222.1]; Q0Z83_029540 [BEL04763.1]
GH39 (1): Q0Z83_016890 [BEL03498.1]
GH39+CBM13 (1): Q0Z83_051530 [BEL06962.1]
GH39+CBM35+CBM35 (2): Q0Z83_051580 [BEL06967.1]; Q0Z83_109800 [BEL12789.1]
GH42 (6): Q0Z83_011920 [BEL03001.1]; Q0Z83_026250 [BEL04434.1]; Q0Z83_016870 [BEL03496.1]; Q0Z83_077890 [BEL09598.1]; Q0Z83_105010 [BEL12310.1]; Q0Z83_063430 [BEL08152.1]
GH43 (12): Q0Z83_026010 [BEL04410.1]; Q0Z83_016020 [BEL03411.1]; Q0Z83_011620 [BEL02971.1]; Q0Z83_034510 [BEL05260.1]; Q0Z83_001830 [BEL01992.1]; Q0Z83_002490 [BEL02058.1]; Q0Z83_055510 (fragment) [BEL07360.1]; Q0Z83_049330 [BEL06742.1]; Q0Z83_021330 [BEL03942.1]; Q0Z83_109900 [BEL12799.1]; Q0Z83_075480 [BEL09357.1]; Q0Z83_090100 [BEL10819.1]
GH43+CBM13 (4): Q0Z83_051950 [BEL07004.1]; Q0Z83_035150 [BEL05324.1]; Q0Z83_003030 [BEL02112.1]; Q0Z83_075490 [BEL09358.1]
GH43+CBM35 (1): Q0Z83_055520 (fragment) [BEL07361.1]
GH43+CBM42 (4): Q0Z83_034520 [BEL05261.1]; Q0Z83_035140 [BEL05323.1]; Q0Z83_034540 [BEL05263.1]; Q0Z83_068310 [BEL08640.1]
GH43+CBM6 (1): Q0Z83_027800 [BEL04589.1]
GH43+CBM61 (2): Q0Z83_026130 [BEL04422.1]; Q0Z83_026050 [BEL04414.1]
GH43+CBM91 (3): Q0Z83_035970 [BEL05406.1]; Q0Z83_030050 [BEL04814.1]; Q0Z83_034690 [BEL05278.1]
GH43+CBMnc (1): Q0Z83_075450 [BEL09354.1]
GH43+GH43 (1): Q0Z83_067970 [BEL08606.1]
GH51 (3): Q0Z83_049720 [BEL06781.1]; Q0Z83_002500 [BEL02059.1]; Q0Z83_102480 [BEL12057.1]
GH51+CBM2 (1): Q0Z83_050190 [BEL06828.1]
GH53 (2): Q0Z83_003480 [BEL02157.1]; Q0Z83_003490 [BEL02158.1]
GH55 (1): Q0Z83_061760 [BEL07985.1]
GH59+CBM5 (1): Q0Z83_049190 [BEL06728.1]
GH63 (2): Q0Z83_025820 [BEL04391.1]; Q0Z83_078700 [BEL09679.1]
GH64+CBM13+CBM13 (1): Q0Z83_037210 [BEL05530.1]
GH65 (2): Q0Z83_050570 [BEL06866.1]; Q0Z83_084150 [BEL10224.1]
GH67 (1): Q0Z83_016810 (AguA) [BEL03490.1]
GH73 (1): Q0Z83_004790 [BEL02288.1]
GH74+CBM2 (1): Q0Z83_057370 [BEL07546.1]
GH76 (1): Q0Z83_012030 [BEL03012.1]
GH77 (2): Q0Z83_018920 (Malq_1) [BEL03701.1]; Q0Z83_096820 (Malq_2) [BEL11491.1]
GH78 (5): Q0Z83_026730 [BEL04482.1]; Q0Z83_010860 [BEL02895.1]; Q0Z83_024420 [BEL04251.1]; Q0Z83_048640 [BEL06673.1]; Q0Z83_048660 [BEL06675.1]
GH81+CBM32 (1): Q0Z83_020930 [BEL03902.1]
GH87 (1): Q0Z83_083390 [BEL10148.1]
GH88 (1): Q0Z83_051840 [BEL06993.1]
GH92 (1): Q0Z83_062430 [BEL08052.1]
GH94 (1): Q0Z83_068380 [BEL08647.1]
GH95 (1): Q0Z83_077900 [BEL09599.1]
GH114 (1): Q0Z83_043990 [BEL06208.1]
GH121 (2): Q0Z83_011630 [BEL02972.1]; Q0Z83_016010 [BEL03410.1]
GH127 (3): Q0Z83_009700 [BEL02779.1]; Q0Z83_015990 [BEL03408.1]; Q0Z83_109850 [BEL12794.1]
GH128 (1): Q0Z83_105800 [BEL12389.1]
GH130 (1): Q0Z83_104110 [BEL12220.1]
GH133 (2): Q0Z83_069930 [BEL08802.1]; Q0Z83_106080 [BEL12417.1]
GH136 (1): Q0Z83_013580 [BEL03167.1]
GH142+CBMnc (1): Q0Z83_021730 [BEL03982.1]
GH146 (2): Q0Z83_011610 [BEL02970.1]; Q0Z83_016000 [BEL03409.1]
GH146+CBMnc (1): Q0Z83_034530 [BEL05262.1]
GH154 (2): Q0Z83_048110 [BEL06620.1]; Q0Z83_051900 [BEL06999.1]
GH171 (1): Q0Z83_014380 [BEL03247.1]
GH178 (1): Q0Z83_054800 [BEL07289.1]
GH184 (10): Q0Z83_055220 [BEL07331.1]; Q0Z83_047530 [BEL06562.1]; Q0Z83_039200 [BEL05729.1]; Q0Z83_042760 [BEL06085.1]; Q0Z83_021320 [BEL03941.1]; Q0Z83_076020 [BEL09411.1]; Q0Z83_091710 [BEL10980.1]; Q0Z83_090230 [BEL10832.1]; Q0Z83_110430 [BEL12852.1]; Q0Z83_075250 [BEL09334.1]
GHnc (9): Q0Z83_047200 [BEL06529.1]; Q0Z83_045070 [BEL06316.1]; Q0Z83_009230 [BEL02732.1]; Q0Z83_044350 [BEL06244.1]; Q0Z83_019800 [BEL03789.1]; Q0Z83_069660 [BEL08775.1]; Q0Z83_071290 [BEL08938.1]; Q0Z83_094100 [BEL11219.1]; Q0Z83_069920 [BEL08801.1]
GHnc+CBM13 (1): Q0Z83_047450 [BEL06554.1]
GHnc+CBM5 (1): Q0Z83_033560 [BEL05165.1]
GHnc+CBM50 (2): Q0Z83_011950 [BEL03004.1]; Q0Z83_083250 (RpfA) [BEL10134.1]
GT1 (7): Q0Z83_026990 [BEL04508.1]; Q0Z83_016420 (fragment) [BEL03451.1]; Q0Z83_016430 (fragment) [BEL03452.1]; Q0Z83_021050 [BEL03914.1]; Q0Z83_109120 [BEL12721.1]; Q0Z83_109150 (IroB) [BEL12724.1]; Q0Z83_092980 [BEL11107.1]
GT2 (46): Q0Z83_035100 [BEL05319.1]; Q0Z83_009260 [BEL02735.1]; Q0Z83_036980 [BEL05507.1]; Q0Z83_049620 [BEL06771.1]; Q0Z83_009270 [BEL02736.1]; Q0Z83_048950 [BEL06704.1]; Q0Z83_036920 [BEL05501.1]; Q0Z83_009280 [BEL02737.1]; Q0Z83_006090 [BEL02418.1]; Q0Z83_021580 [BEL03967.1]; Q0Z83_023490 [BEL04158.1]; Q0Z83_010300 [BEL02839.1]; Q0Z83_056270 [BEL07436.1]; Q0Z83_080700 [BEL09879.1]; Q0Z83_080430 [BEL09852.1]; Q0Z83_095230 [BEL11332.1]; Q0Z83_103300 [BEL12139.1]; Q0Z83_083160 [BEL10125.1]; Q0Z83_069430 (AglG) [BEL08752.1]; Q0Z83_068980 [BEL08707.1]; Q0Z83_090890 [BEL10898.1]; Q0Z83_066850 [BEL08494.1]; Q0Z83_066900 [BEL08499.1]; Q0Z83_099620 [BEL11771.1]; Q0Z83_061480 [BEL07957.1]; Q0Z83_108010 [BEL12610.1]; Q0Z83_075080 [BEL09317.1]; Q0Z83_067770 [BEL08586.1]; Q0Z83_083760 [BEL10185.1]; Q0Z83_069730 [BEL08782.1]; Q0Z83_067750 [BEL08584.1]; Q0Z83_069630 [BEL08772.1]; Q0Z83_069710 [BEL08780.1]; Q0Z83_056230 [BEL07432.1]; Q0Z83_066920 [BEL08501.1]; Q0Z83_072420 [BEL09051.1]; Q0Z83_068290 [BEL08638.1]; Q0Z83_068640 [BEL08673.1]; Q0Z83_063340 [BEL08143.1]; Q0Z83_083870 [BEL10196.1]; Q0Z83_099660 [BEL11775.1]; Q0Z83_095220 [BEL11331.1]; Q0Z83_069640 [BEL08773.1]; Q0Z83_061390 [BEL07948.1]; Q0Z83_102880 [BEL12097.1]; Q0Z83_099700 [BEL11779.1]
GT4 (40): Q0Z83_018790 [BEL03688.1]; Q0Z83_050370 [BEL06846.1]; Q0Z83_000340 [BEL01843.1]; Q0Z83_007380 (GlgA) [BEL02547.1]; Q0Z83_035070 [BEL05316.1]; Q0Z83_000350 [BEL01844.1]; Q0Z83_018760 [BEL03685.1]; Q0Z83_054780 [BEL07287.1]; Q0Z83_037810 [BEL05590.1]; Q0Z83_034760 [BEL05285.1]; Q0Z83_066890 [BEL08498.1]; Q0Z83_068810 [BEL08690.1]; Q0Z83_068600 [BEL08669.1]; Q0Z83_103310 [BEL12140.1]; Q0Z83_106070 [BEL12416.1]; Q0Z83_106570 [BEL12466.1]; Q0Z83_089250 [BEL10734.1]; Q0Z83_056210 [BEL07430.1]; Q0Z83_103360 [BEL12145.1]; Q0Z83_061490 [BEL07958.1]; Q0Z83_062420 [BEL08051.1]; Q0Z83_099510 [BEL11760.1]; Q0Z83_078520 [BEL09661.1]; Q0Z83_064140 [BEL08223.1]; Q0Z83_079090 [BEL09718.1]; Q0Z83_109080 [BEL12717.1]; Q0Z83_064330 [BEL08242.1]; Q0Z83_056200 [BEL07429.1]; Q0Z83_103350 [BEL12144.1]; Q0Z83_107020 [BEL12511.1]; Q0Z83_056970 [BEL07506.1]; Q0Z83_061410 [BEL07950.1]; Q0Z83_093840 (MshA) [BEL11193.1]; Q0Z83_068970 [BEL08706.1]; Q0Z83_079620 [BEL09771.1]; Q0Z83_104140 [BEL12223.1]; Q0Z83_066870 [BEL08496.1]; Q0Z83_077520 [BEL09561.1]; Q0Z83_073020 [BEL09111.1]; Q0Z83_104130 [BEL12222.1]
GT9 (2): Q0Z83_056160 [BEL07425.1]; Q0Z83_056220 [BEL07431.1]
GT20 (2): Q0Z83_076990 [BEL09508.1]; Q0Z83_072880 [BEL09097.1]
GT26 (1): Q0Z83_087710 [BEL10580.1]
GT28 (2): Q0Z83_016240 (Murg_1) [BEL03433.1]; Q0Z83_072040 (Murg_2) [BEL09013.1]
GT32 (1): Q0Z83_097620 [BEL11571.1]
GT35 (1): Q0Z83_103200 [BEL12129.1]
GT39 (1): Q0Z83_094700 [BEL11279.1]
GT51 (6): Q0Z83_040640 [BEL05873.1]; Q0Z83_051200 [BEL06929.1]; Q0Z83_090090 [BEL10818.1]; Q0Z83_077030 [BEL09512.1]; Q0Z83_091330 [BEL10942.1]; Q0Z83_088490 [BEL10658.1]
GT87 (1): Q0Z83_074040 [BEL09213.1]
GT119 (1): Q0Z83_072050 [BEL09014.1]
GTnc (2): Q0Z83_049610 [BEL06770.1]; Q0Z83_084000 (PseG) [BEL10209.1]
PL1 (6): Q0Z83_009070 (fragment) [BEL02716.1]; Q0Z83_017560 [BEL03565.1]; Q0Z83_018360 (fragment) [BEL03645.1]; Q0Z83_017000 [BEL03509.1]; Q0Z83_004140 [BEL02223.1]; Q0Z83_017010 (PelA) [BEL03510.1]
PL1+CBM2 (1): Q0Z83_021270 [BEL03936.1]
PL1+CE8 (1): Q0Z83_030040 (fragment) [BEL04813.1]
PL3 (4): Q0Z83_050580 [BEL06867.1]; Q0Z83_023450 [BEL04154.1]; Q0Z83_104340 [BEL12243.1]; Q0Z83_066160 [BEL08425.1]
PL4 (3): Q0Z83_026440 [BEL04453.1]; Q0Z83_083320 [BEL10141.1]; Q0Z83_058910 (fragment) [BEL07700.1]
PL7 (1): Q0Z83_061020 [BEL07911.1]
PL9 (4): Q0Z83_016980 [BEL03507.1]; Q0Z83_055060 [BEL07315.1]; Q0Z83_026060 [BEL04415.1]; Q0Z83_069800 [BEL08789.1]
PL11 (6): Q0Z83_026280 (Rhgw_1) [BEL04437.1]; Q0Z83_048010 (Rhgw_2) [BEL06610.1]; Q0Z83_016800 (RhgX) [BEL03489.1]; Q0Z83_009020 [BEL02711.1]; Q0Z83_026360 [BEL04445.1]; Q0Z83_074780 [BEL09287.1]
PL26 (2): Q0Z83_048120 [BEL06621.1]; Q0Z83_051680 [BEL06977.1]
PL33 (1): Q0Z83_051910 [BEL07000.1]
PL42 (1): Q0Z83_034550 [BEL05264.1]
PLnc (1): Q0Z83_049310 [BEL06740.1]
CE1 (1): Q0Z83_109980 [BEL12807.1]
CE1+CBM2 (2): Q0Z83_027760 [BEL04585.1]; Q0Z83_079040 [BEL09713.1]
CE3 (1): Q0Z83_101130 [BEL11922.1]
CE3+CBM13 (1): Q0Z83_027780 [BEL04587.1]
CE3+CBM2 (1): Q0Z83_102780 [BEL12087.1]
CE4 (5): Q0Z83_022870 [BEL04096.1]; Q0Z83_097410 [BEL11550.1]; Q0Z83_079780 [BEL09787.1]; Q0Z83_079510 [BEL09760.1]; Q0Z83_107680 [BEL12577.1]
CE4+CBM2 (1): Q0Z83_065190 [BEL08328.1]
CE4+CE2 (1): Q0Z83_014700 [BEL03279.1]
CE4+GT2 (1): Q0Z83_094690 [BEL11278.1]
CE5 (1): Q0Z83_001670 [BEL01976.1]
CE7 (2): Q0Z83_002770 [BEL02086.1]; Q0Z83_016940 [BEL03503.1]
CE8 (5): Q0Z83_021120 [BEL03921.1]; Q0Z83_055050 [BEL07314.1]; Q0Z83_021290 (fragment) [BEL03938.1]; Q0Z83_065820 [BEL08391.1]; Q0Z83_060980 [BEL07907.1]
CE9 (1): Q0Z83_092480 (NagA) [BEL11057.1]
CE12 (5): Q0Z83_011910 [BEL03000.1]; Q0Z83_026290 [BEL04438.1]; Q0Z83_026070 [BEL04416.1]; Q0Z83_049320 [BEL06741.1]; Q0Z83_066000 [BEL08409.1]
CE14 (3): Q0Z83_044590 [BEL06268.1]; Q0Z83_096170 (MshB) [BEL11426.1]; Q0Z83_079980 (McA) [BEL09807.1]
CE15+CBM2 (1): Q0Z83_050360 [BEL06845.1]
CEnc (1): Q0Z83_001600 [BEL01969.1]
CEnc+CBM2 (1): Q0Z83_001410 [BEL01950.1]
AA10 (2): Q0Z83_034870 [BEL05296.1]; Q0Z83_007280 [BEL02537.1]
AA10+CBM12 (2): Q0Z83_006760 [BEL02485.1]; Q0Z83_090630 [BEL10872.1]
AA10+CBM2 (2): Q0Z83_057350 [BEL07544.1]; Q0Z83_059600 [BEL07769.1]
AA10+CBM5 (1): Q0Z83_003990 [BEL02208.1]
CBM2 (9): Q0Z83_035690 [BEL05378.1]; Q0Z83_036870 [BEL05496.1]; Q0Z83_020980 [BEL03907.1]; Q0Z83_049700 [BEL06779.1]; Q0Z83_049410 [BEL06750.1]; Q0Z83_082980 [BEL10107.1]; Q0Z83_079190 [BEL09728.1]; Q0Z83_109590 [BEL12768.1]; Q0Z83_107240 [BEL12533.1]
CBM2+CE3 (1): Q0Z83_057150 [BEL07524.1]
CBM2+GH12 (1): Q0Z83_078270 [BEL09636.1]
CBM2+GH18 (1): Q0Z83_090820 [BEL10891.1]
CBM2+GH30 (1): Q0Z83_035220 [BEL05331.1]
CBM2+GH48 (1): Q0Z83_057360 [BEL07545.1]
CBM2+GH5 (3): Q0Z83_037080 [BEL05517.1]; Q0Z83_046270 [BEL06436.1]; Q0Z83_006480 [BEL02457.1]
CBM2+GH5+CBM46 (1): Q0Z83_022380 [BEL04047.1]
CBM2+GH6 (1): Q0Z83_004540 [BEL02263.1]
CBM2+GH62 (2): Q0Z83_027820 [BEL04591.1]; Q0Z83_035230 [BEL05332.1]
CBM2+GH64 (1): Q0Z83_102490 [BEL12058.1]
CBM2+PL1 (1): Q0Z83_047670 [BEL06576.1]
CBM4+GH9 (1): Q0Z83_009390 [BEL02748.1]
CBM5+CBM12+GH19 (1): Q0Z83_028450 [BEL04654.1]
CBM5+GH18 (4): Q0Z83_072650 [BEL09074.1]; Q0Z83_090130 [BEL10822.1]; Q0Z83_090210 [BEL10830.1]; Q0Z83_090120 [BEL10821.1]
CBM6 (3): Q0Z83_055170 [BEL07326.1]; Q0Z83_103500 [BEL12159.1]; Q0Z83_066450 [BEL08454.1]
CBM6+CBM13 (1): Q0Z83_008540 [BEL02663.1]
CBM12 (1): Q0Z83_096850 [BEL11494.1]
CBM12+GH18 (1): Q0Z83_009090 [BEL02718.1]
CBM13 (13): Q0Z83_025880 [BEL04397.1]; Q0Z83_013410 [BEL03150.1]; Q0Z83_015280 [BEL03337.1]; Q0Z83_054770 [BEL07286.1]; Q0Z83_008550 [BEL02664.1]; Q0Z83_014850 [BEL03294.1]; Q0Z83_035950 [BEL05404.1]; Q0Z83_053790 [BEL07188.1]; Q0Z83_033740 [BEL05183.1]; Q0Z83_014890 [BEL03298.1]; Q0Z83_092350 [BEL11044.1]; Q0Z83_106900 [BEL12499.1]; Q0Z83_084720 [BEL10281.1]
CBM13+CBM13 (1): Q0Z83_001340 [BEL01943.1]
CBM13+CE8 (2): Q0Z83_030100 [BEL04819.1]; Q0Z83_077540 [BEL09563.1]
CBM13+GH43+CBM91 (1): Q0Z83_027810 [BEL04590.1]
CBM13+GH46 (1): Q0Z83_008230 [BEL02632.1]
CBM13+GH55 (1): Q0Z83_001170 [BEL01926.1]
CBM13+GH62 (2): Q0Z83_009970 [BEL02806.1]; Q0Z83_001000 [BEL01909.1]
CBM13+PL1 (3): Q0Z83_030110 [BEL04820.1]; Q0Z83_009080 (fragment) [BEL02717.1]; Q0Z83_077530 [BEL09562.1]
CBM13+PL11 (1): Q0Z83_059190 [BEL07728.1]
CBM20 (1): Q0Z83_064100 [BEL08219.1]
CBM22+GH10+CBM2 (1): Q0Z83_030730 [BEL04882.1]
CBM25+CBM25+GH13 (1): Q0Z83_104870 [BEL12296.1]
CBM32 (5): Q0Z83_029770 [BEL04786.1]; Q0Z83_012150 [BEL03024.1]; Q0Z83_017390 [BEL03548.1]; Q0Z83_029740 [BEL04783.1]; Q0Z83_068480 [BEL08657.1]
CBM32+CBM13 (1): Q0Z83_060720 (fragment) [BEL07881.1]
CBM32+CBM32+GH16 (1): Q0Z83_011310 [BEL02940.1]
CBM32+CBM32+GH87 (2): Q0Z83_103970 [BEL12206.1]; Q0Z83_079890 [BEL09798.1]
CBM32+GH16+GH158+CBM32 (1): Q0Z83_029760 [BEL04785.1]
CBM32+GH46 (1): Q0Z83_096840 [BEL11493.1]
CBM32+GH55 (1): Q0Z83_011780 [BEL02987.1]
CBM35 (1): Q0Z83_021420 [BEL03951.1]
CBM35+CBM13 (1): Q0Z83_045870 [BEL06396.1]
CBM35+GH39 (1): Q0Z83_109860 [BEL12795.1]
CBM35+GH39+CBM35 (1): Q0Z83_047370 [BEL06546.1]
CBM41+CBM41+CBM48+GH13 (1): Q0Z83_070460 [BEL08855.1]
CBM42 (5): Q0Z83_018060 [BEL03615.1]; Q0Z83_000980 [BEL01907.1]; Q0Z83_034500 [BEL05259.1]; Q0Z83_012190 (fragment) [BEL03028.1]; Q0Z83_063420 [BEL08151.1]
CBM42+GH43 (1): Q0Z83_016340 [BEL03443.1]
CBM48+GH13 (5): Q0Z83_045800 (Glgx_2) [BEL06389.1]; Q0Z83_004680 (GlgB) [BEL02277.1]; Q0Z83_009770 (Glgx_1) [BEL02786.1]; Q0Z83_106110 (TreZ) (fragment) [BEL12420.1]; Q0Z83_106090 (Glgx_3) [BEL12418.1]
CBM50 (2): Q0Z83_043570 [BEL06166.1]; Q0Z83_068690 [BEL08678.1]
CBM50+CBM50 (1): Q0Z83_054600 [BEL07269.1]
CBM57+CBM57 (1): Q0Z83_001110 [BEL01920.1]
CBM63 (1): Q0Z83_078400 [BEL09649.1]
CBM66+PL1 (2): Q0Z83_016990 [BEL03508.1]; Q0Z83_090460 [BEL10855.1]
CBM66+PL3 (1): Q0Z83_086150 [BEL10424.1]
CBM66+PL9 (1): Q0Z83_065350 [BEL08344.1]
CBM92 (1): Q0Z83_038070 [BEL05616.1]
CBM108 (1): Q0Z83_034430 [BEL05252.1]
CBMnc (2): Q0Z83_051240 [BEL06933.1]; Q0Z83_101800 (fragment) [BEL11989.1]
CBMnc+GH92 (1): Q0Z83_013950 [BEL03204.1]

Name of this entry: Actinoplanes sichuanensis 03-723.